Organism: Amborella trichopoda. Proteins placed by automatic annotation (unreviewed entries).

Sub-pathway: dUMP from dCTP (dUTP route)
Step 2 of 2: dUTP diphosphatase (EC 3.6.1.23). Genes: AMTR_s00171p00042920 (W1PSJ3)
  dUTP + H2O = dUMP + diphosphate + H(+) [RHEA:10248]

Pathway: dUMP biosynthesis (pyrimidine metabolism) in Amborella trichopoda.
